S-adenosyl-L-methionine biosynthesis in Spiribacter curvatus

Class: Amino-acid biosynthesis. Proteins placed by automatic annotation (unreviewed entries).

Sub-pathway: S-adenosyl-L-methionine from L-methionine
Step 1 of 1: methionine adenosyltransferase (EC 2.5.1.6). Genes: metK (SPICUR_01755, U5T1R9)
  L-methionine + ATP + H2O = S-adenosyl-L-methionine + phosphate + diphosphate [RHEA:21080]
